# Melanoma - Globicephala melas (long-finned pilot whale)
KEGG pathway gmf05218
Organism: Globicephala melas (long-finned pilot whale) (Eukaryotes > Animals > Mammals > Artiodactyla)
Genes are placed on KEGG's reference pathway by orthology. The organism may not use every step.
Class: Human Diseases > Cancer: specific types

[Interactions and regulation (reference wiring, genes placed by orthology)]
- BRAF activates MAP2K1/MAP2K2 by phosphorylation.
- MAP2K1/MAP2K2 activates MAPK1/MAPK3 by phosphorylation.
- MAPK1/MAPK3 induces expression of CCND1 and CDK4.
- EGF group (EGF, FGF1, FGF2, FGF18, FGF17, FGF4, FGF3, FGF6, FGF7, FGF22, FGF16, FGF8, FGF5, FGF10, FGF9, FGF20, FGF21, FGF23, PDGFA, PDGFB, PDGFD, PDGFC, IGF1, HGF) activates EGFR group (EGFR, FGFR1, PDGFRA, IGF1R, PDGFRB, MET).
- EGFR group activates HRAS/KRAS/NRAS.
- HRAS/KRAS/NRAS activates BRAF/RAF1/ARAF and PIK3CA group (PIK3CA, PIK3CB, PIK3CD, PIK3R1, PIK3R3, PIK3R2).
- PIK3CA group activates AKT3/AKT2/AKT1 via Phosphatidylinositol-3,4,5-trisphosphate.
- AKT3/AKT2/AKT1 inhibits BAD.
- BRAF/RAF1/ARAF activates MAP2K1/MAP2K2 by phosphorylation.
- PTEN has lost its interaction with Phosphatidylinositol-3,4,5-trisphosphate.
- 115839011 [CDKN2A] has lost its interaction with MDM2.
- MDM2 inhibits TP53.
- TP53 induces expression of CDKN1A.
- CDKN1A inhibits the complex of CDK4/CDK6 + CCND1.
- The complex of CDK4/CDK6 + CCND1 phosphorylates RB1.
- NRAS activates BRAF/RAF1/ARAF and PIK3CA group.
- 115839011 [CDKN2A] has lost its interaction with the complex of CDK4/CDK6 + CCND1.
- TP53 has lost its interaction with CDKN1A, GADD45G/GADD45B/GADD45A, BAX, BAK1, DDB2 and POLK.
- E2F1/E2F2/E2F3 dissociates from RB1.

[Genes]
- PIK3CA (115856680): (RefSeq) phosphatidylinositol 4,5-bisphosphate 3-kinase catalytic subunit alpha isoform [K00922; EC 2.7.1.153]
- PIK3CB (115862047): (RefSeq) phosphatidylinositol 4,5-bisphosphate 3-kinase catalytic subunit beta isoform isoform X1 [K00922; EC 2.7.1.153]
- PIK3CD (115864996): (RefSeq) phosphatidylinositol 4,5-bisphosphate 3-kinase catalytic subunit delta isoform isoform X1 [K00922; EC 2.7.1.153]
- PTEN (115857731): phosphatidylinositol-3,4,5-trisphosphate 3-phosphatase and dual-specificity protein phosphatase PTEN [K01110; EC 3.1.3.16, 3.1.3.48, 3.1.3.67]
- CDK4 (115858543): cyclin-dependent kinase 4 [K02089; EC 2.7.11.22]
- CDK6 (115853701): cyclin-dependent kinase 6 [K02091; EC 2.7.11.22]
- BAD (115840597): Bcl-2-antagonist of cell death [K02158]
- BAX (115862184): apoptosis regulator BAX [K02159]
- PIK3R1 (115846155): (RefSeq) phosphatidylinositol 3-kinase regulatory subunit alpha isoform X1 [K02649]
- PIK3R3 (115860360): (RefSeq) phosphatidylinositol 3-kinase regulatory subunit gamma isoform X1 [K02649]
- PIK3R2 (115865378): (RefSeq) phosphatidylinositol 3-kinase regulatory subunit beta isoform X1 [K02649]
- HRAS (115849552): (RefSeq) GTPase HRas isoform X1 [K02833]
- POLK (115846799): DNA polymerase kappa [K03511; EC 2.7.7.7]
- EGF (115857342): epidermal growth factor [K04357]
- FGF18 (115838736): (RefSeq) fibroblast growth factor 18 [K04358]
- FGF17 (115840137): (RefSeq) fibroblast growth factor 17 isoform X1 [K04358]
- FGF4 (115840344): (RefSeq) fibroblast growth factor 4 [K04358]
- FGF3 (115840690): (RefSeq) fibroblast growth factor 3 [K04358]
- FGF6 (115840943): (RefSeq) fibroblast growth factor 6 [K04358]
- FGF7 (115845133): (RefSeq) fibroblast growth factor 7 [K04358]
- FGF22 (115846671): (RefSeq) LOW QUALITY PROTEIN: fibroblast growth factor 22 [K04358]
- FGF16 (115848728): (RefSeq) fibroblast growth factor 16 [K04358]
- FGF8 (115858005): (RefSeq) fibroblast growth factor 8 isoform X1 [K04358]
- FGF5 (115864426): (RefSeq) fibroblast growth factor 5 isoform X1 [K04358]
- FGF10 (115866477): (RefSeq) fibroblast growth factor 10 [K04358]
- FGF9 (115866588): (RefSeq) fibroblast growth factor 9 [K04358]
- FGF20 (115867734): (RefSeq) fibroblast growth factor 20 [K04358]
- PDGFA (115849594): (RefSeq) platelet-derived growth factor subunit A [K04359]
- EGFR (115860975): epidermal growth factor receptor [K04361; EC 2.7.10.1]
- FGFR1 (115840502): (RefSeq) fibroblast growth factor receptor 1 isoform X4 [K04362; EC 2.7.10.1]
- PDGFRA (115865632): platelet-derived growth factor receptor alpha [K04363; EC 2.7.10.1]
- BRAF (115851757): B-Raf proto-oncogene serine/threonine-protein kinase [K04365; EC 2.7.11.1]
- RAF1 (115844121): RAF proto-oncogene serine/threonine-protein kinase [K04366; EC 2.7.11.1]
- MAP2K1 (115862891): mitogen-activated protein kinase kinase 1 [K04368; EC 2.7.12.2]
- MAP2K2 (115865036): mitogen-activated protein kinase kinase 2 [K04369; EC 2.7.12.2]
- MAPK1 (115841907): mitogen-activated protein kinase 1/3 [K04371; EC 2.7.11.24]
- MAPK3 (115861165): mitogen-activated protein kinase 1/3 [K04371; EC 2.7.11.24]
- GADD45G (115840078): growth arrest and DNA-damage-inducible protein [K04402]
- GADD45B (115846604): growth arrest and DNA-damage-inducible protein [K04402]
- GADD45A (115858245): growth arrest and DNA-damage-inducible protein [K04402]
- TP53 (115855875): tumor protein p53 [K04451]
- AKT3 (115859512): RAC serine/threonine-protein kinase [K04456; EC 2.7.11.1]
- AKT2 (115862431): RAC serine/threonine-protein kinase [K04456; EC 2.7.11.1]
- AKT1 (115867161): RAC serine/threonine-protein kinase [K04456; EC 2.7.11.1]
- CCND1 (115840411): G1/S-specific cyclin-D1 [K04503]
- IGF1R (115861920): insulin-like growth factor 1 receptor [K05087; EC 2.7.10.1]
- PDGFRB (115840755): platelet-derived growth factor receptor beta [K05089; EC 2.7.10.1]
- MET (115853870): proto-oncogene tyrosine-protein kinase Met [K05099; EC 2.7.10.1]
- PDGFD (115841628): platelet derived growth factor C/D [K05450]
- PDGFC (115858148): platelet derived growth factor C/D [K05450]
- IGF1 (115852931): insulin-like growth factor 1 [K05459]
- HGF (115840849): (RefSeq) hepatocyte growth factor [K05460]
- CDH1 (115856898): cadherin 1, type 1, E-cadherin [K05689]
- RB1 (115866627): retinoblastoma-associated protein [K06618]
- E2F3 (115866097): transcription factor E2F3 [K06620]
- 115839011: cyclin-dependent kinase inhibitor 2A [K06621]
- CDKN1A (115860762): cyclin-dependent kinase inhibitor 1A [K06625]
- MDM2 (115858475): (RefSeq) E3 ubiquitin-protein ligase Mdm2 [K06643; EC 2.3.2.27]
- KRAS (115839163): (RefSeq) GTPase KRas isoform X2 [K07827]
- NRAS (115859783): (RefSeq) GTPase NRas [K07828]
- ARAF (115848988): A-Raf proto-oncogene serine/threonine-protein kinase [K08845; EC 2.7.11.1]
- E2F2 (115862873): transcription factor E2F2 [K09389]
- MITF (115859082): microphthalmia-associated transcription factor [K09455]
- DDB2 (115857474): DNA damage-binding protein 2 [K10140]
- BAK1 (115860821): Bcl-2 homologous antagonist/killer [K14021]
- PDGFB (115852784): (RefSeq) platelet-derived growth factor subunit B isoform X1 [K17386]
- E2F1 (115839325): transcription factor E2F1 [K17454]
- FGF1 (115844196): (RefSeq) fibroblast growth factor 1 isoform X1 [K18496]
- FGF2 (115857144): (RefSeq) fibroblast growth factor 2 isoform X2 [K18497]
- FGF23 (115841067): (RefSeq) fibroblast growth factor 23 [K22428]
- FGF21 (115862197): (RefSeq) fibroblast growth factor 21 [K22429]
